Organism: Digitaria exilis
Source: MapMan bin assignment (PLAZA 5.0)

Component SecA1 (2):
Dexi5B01G0014910, Dexi5A01G0014740

Component SecY1 (3):
Dexi6A01G0009320, Dexi6A01G0009330, Dexi6B01G0008060

Component SecE1 (1):
Dexi7B01G0003480

MapMan bin: Protein translocation > chloroplast > thylakoid membrane Sec1 translocation system
Identifier: 23.1.5
Parent bin: Protein translocation > chloroplast
Child terms with annotated genes: Protein translocation > chloroplast > thylakoid membrane Sec1 translocation system > component SecA1 (2); Protein translocation > chloroplast > thylakoid membrane Sec1 translocation system > component SecY1 (3); Protein translocation > chloroplast > thylakoid membrane Sec1 translocation system > component SecE1 (1)
